Regulon: maker-scaffold01109-augustus-gene-0.18 targets (part 15 of 33)
Species: Castanea mollissima
Database: PlantRegMap

Genes with the motif in their promoter, continued:
g65660, g65663, g65667, g65668, g65669, g65679, g6568, g65680, g65681, g65686, g65687, g65690, g65693, g65696, g657, g6570, g65701, g65705, g65706, g65708, g65711, g65712, g65716, g6572, g65724,
g65726, g65729, g65731, g65735, g65738, g65739, g6574, g65742, g65744, g65745, g65747, g65748, g6575, g65751, g65752, g65755, g65757, g6576, g65760, g65762, g65764, g65767, g6577, g65778, g65779,
g65781, g65783, g65788, g65790, g65796, g65797, g658, g6580, g65804, g65809, g65810, g65814, g65816, g6582, g65820, g65823, g65828, g65829, g65833, g65834, g65837, g65838, g65839, g65840, g65841,
g65846, g6585, g65850, g65859, g65867, g65868, g6587, g65873, g65875, g65876, g65880, g65881, g65886, g65887, g6589, g65890, g65891, g65892, g65893, g65894, g65895, g65896, g65901, g65906, g65908,
g65909, g65910, g6592, g65925, g65927, g65928, g65929, g6593, g65945, g65946, g65947, g65949, g6595, g65950, g65952, g65956, g6596, g6597, g65975, g65976, g65977, g6598, g65981, g65986, g65987,
g65988, g65989, g65995, g65997, g65998, g66004, g66006, g6601, g66014, g66016, g66017, g6602, g66021, g66026, g66027, g66029, g66033, g66036, g66038, g66043, g66045, g66047, g66050, g66051, g66057,
g66063, g66065, g66071, g66075, g66078, g6608, g66080, g66088, g66091, g66092, g66093, g66095, g661, g6610, g66100, g66104, g66109, g66110, g66112, g66115, g66120, g66122, g66130, g66132, g66148,
g66149, g6615, g66151, g66152, g66158, g66159, g6616, g66161, g66162, g66167, g66169, g6617, g66171, g66180, g66182, g66183, g66184, g66188, g6619, g66191, g66196, g66198, g6620, g66202, g66205,
g6621, g66210, g66211, g66220, g66230, g66232, g66236, g66240, g66243, g66244, g66247, g66253, g66257, g6626, g66261, g66262, g66266, g6627, g66270, g66278, g66280, g66282, g66288, g66295, g6630,
g66302, g66303, g66304, g66305, g66312, g66316, g6632, g66320, g66321, g66326, g66327, g66328, g66333, g66334, g66335, g66346, g66349, g66357, g66359, g6636, g66361, g66369, g66372, g66377, g66379,
g66380, g66381, g66385, g66386, g6639, g66390, g66391, g66397, g66399, g664, g6641, g66412, g66413, g66419, g6642, g66422, g66423, g66424, g66425, g66428, g6643, g66431, g66434, g66436, g66437,
g6644, g66445, g66449, g66451, g66458, g66462, g66464, g66467, g66469, g66471, g66472, g66478, g66479, g6648, g66492, g66500, g66508, g6652, g66528, g66532, g66533, g66534, g66536, g66537, g66541,
g66543, g66544, g6655, g66552, g66556, g66560, g66563, g66565, g66566, g66573, g66574, g66577, g66580, g66581, g66583, g66584, g66586, g66587, g66591, g66592, g66593, g66594, g66596, g66598, g66602,
g66610, g66611, g6662, g66621, g66625, g66626, g66628, g66629, g6663, g66638, g66641, g66644, g66645, g66647, g66649, g66651, g6666, g66664, g66666, g66675, g66678, g66680, g66681, g66691, g66696,
g66709, g66710, g66713, g66715, g66719, g6672, g66720, g66740, g66743, g66745, g66746, g66747, g66749, g66755, g66756, g66758, g66760, g66768, g6677, g66770, g66782, g66783, g66784, g66785, g66788,
g66789, g6679, g66790, g66791, g66792, g66795, g6680, g66802, g66806, g66807, g6681, g66811, g66812, g66813, g66818, g6682, g66820, g66828, g66833, g66834, g66838, g6684, g66847, g66848, g6685,
g66855, g66857, g66858, g66859, g66860, g66861, g66866, g66868, g66869, g6687, g66873, g66877, g66885, g66886, g66887, g66889, g6689, g66891, g66897, g66899, g669, g6690, g66902, g66904, g66905,
g66908, g66910, g66911, g66912, g66917, g66923, g66925, g66927, g66932, g66936, g66939, g66942, g66943, g66944, g66945, g66946, g66948, g66949, g66957, g66958, g66960, g66961, g66963, g66964, g66966,
g66968, g66970, g66973, g66974, g66975, g66977, g66978, g66983, g66986, g66988, g66993, g66998, g67, g6700, g67002, g67008, g67011, g67017, g67018, g67021, g67022, g67025, g67028, g6703, g67031,
g67034, g67039, g67049, g6705, g67055, g67057, g6706, g67061, g67062, g67063, g67065, g67066, g67068, g6707, g67075, g67077, g6708, g67081, g67084, g67088, g6709, g67091, g67096, g67098, g6710,
g67102, g67107, g67109, g6711, g67113, g67115, g67124, g67132, g67133, g67135, g6714, g67142, g67143, g67148, g67149, g6715, g67157, g67159, g67160, g67161, g6717, g67173, g67179, g6718, g67183,
g67185, g67197, g672, g67211, g67212, g67214, g67215, g67216, g67217, g67219, g67220, g67223, g67224, g67226, g67230, g67241, g67250, g67259, g6726, g67267, g67278, g67279, g67292, g673, g67302,
g67307, g67312, g67313, g67322, g67324, g67328, g6733, g67330, g67337, g67338, g67347, g67348, g67361, g67365, g67367, g67368, g67370, g67372, g67378, g67382, g67386, g67388, g67397, g674, g67405,
g67408, g67409, g67411, g67413, g67414, g67415, g67417, g67418, g67419, g67423, g67429, g67433, g6744, g67446, g67451, g67458, g6746, g67460, g67462, g67465, g67466, g67467, g67468, g67469, g67483,
g67490, g67494, g67496, g67497, g67499, g675, g67503, g67517, g67523, g67525, g67526, g67527, g67531, g67534, g67539, g67545, g67549, g67554, g67558, g67559, g6756, g67560, g67561, g6757, g67570,
g67572, g67578, g67581, g67592, g67594, g67596, g67598, g676, g67600, g67601, g67603, g67604, g67608, g67610, g67613, g67616, g67618, g67619, g67624, g67625, g67626, g67638, g6764, g67641, g67642,
g67649, g67655, g67656, g67658, g67659, g6766, g67661, g67672, g67675, g67676, g67679, g6768, g67680, g6769, g67695, g67697, g67701, g67702, g67709, g6771, g67710, g67712, g67713, g67714, g67722,
g67724, g67737, g67738, g6774, g67741, g67742, g67744, g67746, g67749, g67751, g67752, g67753, g67758, g67762, g67766, g67768, g67769, g67773, g67779, g67782, g67788, g67789, g67795, g67796, g67797,
g67798, g67799, g678, g6780, g67802, g67816, g67819, g6782, g67824, g67828, g67829, g6783, g6784, g67842, g67844, g67845, g67847, g67848, g6785, g67851, g67852, g67854, g67855, g67857, g67859,
g67864, g67865, g67866, g67867, g67870, g67873, g67874, g67879, g67886, g67887, g6789, g67890, g6790, g67904, g67905, g67907, g67910, g67912, g67913, g67915, g6792, g67921, g67922, g67923, g67925,
g6793, g67932, g67933, g67935, g67939, g6794, g67941, g67947, g67949, g67954, g67958, g6796, g67962, g67964, g67966, g67967, g67971, g67973, g67974, g67978, g67979, g67980, g67982, g67988, g67994,
g67995, g68, g680, g68002, g68003, g68005, g68008, g68009, g6801, g68011, g68030, g68031, g68032, g68037, g6804, g68045, g68047, g68048, g68057, g6806, g68063, g68065, g68066, g68067, g68068,
g68069, g6807, g68070, g68076, g68078, g6808, g68081, g68082, g68083, g68089, g6809, g68091, g68094, g68098, g68099, g681, g6810, g68102, g6811, g68115, g6812, g68121, g68126, g6813, g68134,
g68135, g68136, g68138, g6814, g68141, g68149, g6815, g68150, g68152, g68155, g68156, g6816, g68162, g68168, g68170, g68173, g68176, g68177, g6818, g68189, g6819, g68191, g68192, g68194, g68198,
g682, g6820, g68204, g68208, g6821, g68210, g68211, g68219, g68220, g68227, g68228, g68229, g68230, g68231, g68236, g6824, g68241, g68246, g68247, g6825, g68251, g68259, g68260, g68266, g68270,
g68274, g68283, g68289, g6829, g68290, g68291, g68299, g683, g68301, g68305, g68309, g6831, g68311, g68314, g68315, g68317, g68318, g68319, g68320, g6833, g68330, g68333, g68341, g68344, g68351,
g68355, g6836, g68361, g68363, g68365, g68368, g6837, g68371, g68372, g68379, g68380, g68382, g68383, g68401, g68403, g68406, g68411, g68413, g68414, g68416, g68418, g68420, g68421, g68422, g68434,
g68442, g68444, g68452, g68453, g6846, g68461, g68464, g68467, g68473, g68474, g68476, g6848, g68481, g68482, g68483, g68484, g68486, g68487, g68488, g68489, g6849, g68496, g68501, g68503, g68505,
g68507, g68508, g68510, g68512, g68514, g68515, g68517, g68519, g6852, g68522, g68525, g68531, g68537, g68541, g68547, g68550, g68558, g68565, g6857, g68571, g68572, g68578, g68582, g68587, g68591,
g68595, g686, g68604, g68608, g68609, g68621, g68622, g68625, g68626, g68627, g68628, g6863, g68632, g68634, g68639, g68640, g68641, g68646, g68647, g68649, g68653, g68656, g68657, g68658, g68659,
g6866, g68665, g6867, g68671, g68673, g68675, g68678, g6868, g68680, g68681, g68682, g68683, g68685, g68689, g6869, g68690, g68693, g68697, g68702, g68705, g68707, g68716, g68717, g68719, g6872,
g68722, g68726, g68729, g68733, g68736, g68737, g68741, g68743, g68744, g68745, g68747, g68755, g6876, g68764, g68772, g68794, g68798, g6880, g68810, g68812, g68813, g68815, g68816, g68823, g68826,
g68828, g6883, g68830, g68832, g68834, g68839, g68842, g68843, g68844, g68846, g68849, g68856, g68857, g6886, g68862, g68863, g6887, g68870, g68872, g68873, g68874, g68880, g68883, g68885, g68889,
g68890, g68901, g68904, g68906, g68910, g68913, g68915, g6892, g68921, g68927, g6893, g68935, g68937, g68938, g68940, g68945, g68950, g68954, g68955, g68958, g68960, g68968, g68969, g68970, g68976,
g68978, g68979, g68981, g68988, g6899, g68993, g68994, g68996, g68997, g69004, g6901, g69012, g69015, g69017, g69021, g69024, g69030, g69036, g69037, g69038, g6904, g69040, g69043, g69047, g69048,
g69049, g6905, g69050, g69051, g69052, g69053, g69056, g69058, g69061, g69063, g69066, g69070, g69071, g69075, g6908, g69082, g69086, g69091, g69092, g69098, g6910, g69100, g69101, g69102, g69105,
g69108, g69109, g69118, g6912, g69121, g69124, g69127, g69129, g69132, g69143, g69144, g69148, g69151, g69153, g69157, g69158, g6916, g69160, g69167, g69169, g69170, g69174, g69175, g69178, g69179,
g69183, g69185, g69187, g69192, g69204, g69205, g69207, g69209, g69215, g69216, g69220, g69222, g69223, g69225, g69226, g6923, g69231, g69235, g69236, g69237, g6924, g69256, g69257, g69260, g69262,
g69267, g69271, g69276, g69277, g69278, g69279, g69281, g69283, g69290, g693, g69300, g69302, g69307, g69315, g69319, g6932, g69327, g6933, g69333, g69338, g69342, g69347, g69350, g69366, g69367,
g69369, g69370, g69381, g69387, g69388, g6939, g69391, g69395, g6940, g69406, g6941, g69410, g69413, g69415, g69417, g6942, g69424, g69429, g6943, g69441, g69443, g69445, g69447, g6945, g69452,
g69454, g69465, g69466, g69477, g69478, g69483, g69484, g69486, g69489, g6949, g69491, g69494, g69495, g6950, g69501, g69504, g69507, g69513, g69514, g69516, g6952, g69521, g69527, g69541, g69543,
g69545, g69547, g69548, g69549, g69554, g69557, g69560, g69562, g69563, g69570, g69578, g69580, g69583, g69595, g6960, g69604, g69609, g69617, g69626, g69632, g69634, g69639, g69645, g69647, g69648,
g69650, g69651, g69654, g6966, g69663, g69664, g69666, g69667, g6967, g69672, g69677, g69679, g69680, g69689, g69692, g69693, g69694, g69695, g69696, g697, g69701, g69706, g6971, g69712, g69713,
g69716, g69717, g69722, g69724, g69725, g69729, g69731, g69733, g69737, g69740, g69741, g69742, g69744, g69747, g69755, g69757, g69758, g69759, g6976, g69760, g69762, g69765, g69766, g69773, g69779,
g6978, g69781, g69782, g69786, g69787, g69789, g6979, g69794, g69798, g6980, g69802, g69803, g69804, g69817, g69818, g69825, g69828, g69830, g69831, g6984, g69840, g69842, g69844, g69845, g6985,
g69853, g69864, g69868, g69869, g69872, g69873, g69885, g69888, g69890, g69894, g699, g69908, g69911, g69913, g69918, g69919, g6992, g69920, g69924, g69932, g69934, g69935, g6995, g69961, g69962,
g69963, g69965, g69966, g69967, g69969, g6997, g69973, g69974, g69975, g69977, g69978, g69979, g6998, g69980, g69981, g69985, g69986, g69987, g7, g70003, g70005, g70007, g7001, g70014, g70015,
g70016, g70017, g70019, g7002, g70021, g70022, g70023, g70028, g70029, g70033, g70036, g70038, g70039, g70041, g70047, g70048, g70050, g70052, g70067, g70069, g70074, g70076, g70077, g70078, g70079,
g70080, g70087, g70088, g70089, g70090, g70091, g70094, g70096, g70099, g70101, g70102, g70103, g70104, g70107, g70108, g70117, g70141, g70149, g70154, g70159, g7016, g70163, g70164, g70165, g70166,
g70168, g7017, g70171, g70173, g70179, g70187, g70192, g70198, g70199, g7020, g70204, g7021, g70213, g70215, g70216, g7022, g70223, g70232, g70236, g70239, g70244, g70248, g70250, g70254, g70255,
g70257, g7026, g70260, g70265, g70267, g7027, g70271, g70273, g70276, g70286, g70288, g70290, g70294, g70298, g70300, g70301, g70309, g7031, g70315, g7032, g70323, g7033, g70335, g7034, g70344,
g70345, g70347, g70348, g7035, g70351, g70358, g7036, g70364, g70367, g70381, g70383, g70384, g70387, g7039, g70394, g70395, g70396, g704, g7040, g70405, g70406, g70408, g7041, g70411, g70412,
g7042, g70420, g70422, g70423, g70428, g7043, g70432, g70434, g70441, g70442, g70445, g70446, g70447, g70450, g70452, g70455, g70459, g7046, g70475, g70479, g70481, g70482, g70483, g70491, g70495,
g70496, g70497, g7050, g70504, g70509, g7051, g7052, g70537, g70541, g70546, g70548, g70561, g7057, g70576, g70581, g70583, g70584, g7059, g70592, g70593, g70603, g70607, g70608, g7061, g70611,
g70613, g70619, g70622, g70623, g70627, g7063, g70630, g70643, g70644, g70648, g70649, g7065, g70656, g70657, g70658, g70659, g70666, g7067, g70672, g7068, g70681, g70693, g70695, g707, g70701,
g70702, g70707, g70710, g70719, g7072, g70720, g70722, g70723, g70725, g70726, g70731, g70735, g70738, g70739, g7074, g70740, g7075, g70750, g70758, g70766, g70772, g70779, g7078, g70781, g70782,
g70786, g70787, g70790, g70798, g708, g70801, g70803, g70804, g70807, g70811, g70812, g70816, g70818, g7082, g70827, g70828, g7083, g70833, g70838, g7084, g70844, g70846, g7085, g70852, g70859,
g7086, g70864, g70869, g70874, g70880, g70898, g70901, g70906, g7091, g70917, g70919, g7094, g70940, g70951, g70952, g70955, g7096, g70963, g70964, g70976, g7098, g70982, g70989, g70991, g70994,
g71, g710, g7100, g71011, g71014, g7102, g71024, g71026, g71033, g71037, g71041, g71043, g71044, g71045, g7105, g71053, g71057, g71059, g71062, g71063, g71068, g7107, g71070, g71076, g71081,
g71082, g71086, g71088, g71097, g711, g7110, g71101, g71109, g71111, g71113, g71114, g71115, g71116, g71122, g71125, g71130, g71141, g71146, g71148, g71154, g7116, g71162, g71163, g71166, g71167,
g71169, g71172, g71177, g7118, g71183, g7119, g71191, g71192, g71194, g71195, g71198, g71199, g712, g71200, g71203, g71204, g71206, g71215, g71217, g7122, g71220, g71222, g71231, g71232, g71235,
g7124, g71242, g71247, g71249, g71254, g71266, g71272, g71276, g71278, g71280, g71284, g71286, g71288, g71297, g71304, g71307, g71308, g71312, g71317, g71322, g71326, g7133, g71337, g71339, g71347,
g71349, g71350, g71357, g71360, g71362, g71363, g71366, g71373, g71378, g71379, g71385, g71387, g71388, g7139, g71393, g71394, g714, g7140, g71408, g71409, g7141, g71412, g71415, g71416, g71418,
g7142, g71427, g7143, g71435, g71436, g7144, g71442, g71446, g71448, g7145, g71450, g71461, g71463, g71466, g71480, g71485, g71486, g7149, g71497, g71499, g715, g7150, g71500, g71506, g7151,
g71512, g71518, g7152, g71533, g71534, g71536, g7154, g71540, g71541, g71556, g71558, g71562, g71565, g71568, g7157, g71570, g71575, g71582, g71583, g71584, g71588, g71595, g71599, g71600, g71602,
g71603, g71613, g71619, g7162, g71620, g71621, g71629, g71637, g7164, g71640, g71641, g71643, g71653, g71660, g71661, g71666, g7167, g71671, g71682, g71683, g71686, g7169, g71690, g71694, g7170,
g71700, g7171, g71710, g71718, g71720, g71725, g71728, g7173, g71730, g71733, g71735, g71737, g71742, g71749, g71751, g71763, g71766, g7178, g71793, g71795, g71796, g718, g71801, g71802, g71805,
g71809, g71811, g71815, g71816, g71826, g71829, g71832, g71835, g71839, g71844, g71855, g71859, g7186, g71862, g71870, g71879, g7188, g71883, g71886, g71890, g71896, g71898, g71901, g7191, g71910,
g71911, g7192, g71920, g71921, g71923, g71927, g71928, g71929, g71930, g71931, g71944, g71945, g71947, g71949, g71955, g71957, g71960, g71967, g71974, g71982, g71983, g71987, g71992, g71995, g72004,
g72008, g72009, g72015, g72020, g72022, g7203, g72031, g72038, g72039, g72042, g72043, g72049, g72052, g72053, g72055, g72058, g72065, g72067, g72071, g72073, g72077, g72078, g7209, g72098, g721,
g72105, g72106, g7211, g72117, g72119, g7212, g72124, g72128, g7213, g72149, g7215, g72150, g72152, g72159, g72160, g72162, g72166, g72168, g72175, g72177, g72180, g72195, g722, g72203, g72204,
g72210, g72211, g72212, g72222, g72225, g72226, g72234, g72235, g72239, g72243, g72246, g72248, g72249, g7225, g72257, g72259, g7226, g72267, g72268, g72269, g7227, g72272, g72275, g72278, g7228,
g72291, g72295, g72296, g7230, g72302, g72308, g72313, g72315, g7232, g72324, g72333, g72336, g7234, g72340, g72350, g72359, g72375, g72376, g72377, g72378, g72379, g7239, g72397, g7240, g72401,
g72415, g72419, g72421, g72425, g72435, g72445, g72448, g7245, g72453, g72459, g72464, g72472, g72476, g7248, g72486, g7249, g72495, g725, g7250, g72514, g72517, g72521, g7253, g72533, g72535,
g72545, g72555, g72560, g72562, g72567, g72575, g72584, g72585, g72589, g7259, g72590, g72592, g72593, g726, g72604, g7261, g72612, g72628, g7263, g72634, g72639, g72641, g72642, g72653, g72659,
g72665, g7268, g72680, g72683, g72686, g72689, g72694, g72696, g727, g72720, g72722, g72725, g72727, g7273, g72737, g72741, g72751, g72759, g72775, g72777, g72778, g72784, g72785, g72791, g72794,
g72795, g7281, g72821, g72828, g7283, g72830, g72831, g72836, g72840, g72841, g72844, g7285, g72850, g72854, g72855, g72865, g72873, g72874, g72890, g72892, g7290, g72908, g72911, g72913, g72917,
g7292, g72923, g72928, g72938, g72941, g72943, g72950, g72953, g72954, g7296, g72961, g72962, g72971, g72973, g72977, g72982, g72983, g72987, g72988, g72992, g73, g730, g73008, g73010, g73019,
g73024, g73027, g73035, g73037, g73040, g73042, g73043, g73049, g7305, g73055, g73056, g7307, g73070, g73072, g73078, g73079, g7308, g73081, g73090, g73091, g73105, g73106, g73112, g73118, g73125,
g73138, g73140, g73144, g73155, g73156, g73159, g73164, g73165, g73166, g73169, g7317, g73178, g73179, g73185, g7319, g73191, g73192, g73195, g73196, g73201, g73202, g73204, g73208, g73218, g7322,
g73233, g73236, g73237, g73240, g73242, g73244, g73248, g73249, g7325, g73250, g73255, g73259, g7326, g73260, g73262, g73263, g73264, g73266, g7327, g73274, g73276, g73285, g7329, g73302, g73303,
g73319, g73324, g73326, g7333, g73334, g73336, g7335, g73356, g7336, g73361, g73364, g73366, g73373, g73375, g73383, g73384, g73386, g7339, g73391, g73392, g73395, g73398, g734, g73404, g73407,
g73411, g73415, g73417, g7342, g73425, g73426, g73427, g73433, g73434, g7345, g73454, g73455, g73464, g7347, g73474, g7348, g73481, g73491, g73492, g73495, g73497, g735, g73505, g73507, g73509,
g73512, g73523, g73526, g73533, g73534, g73538, g73548, g73557, g73561, g73568, g7357, g73581, g73586, g73591, g73594, g736, g73607, g73616, g73618, g73620, g73632, g73643, g73647, g73648, g73650,
g73651, g73653, g73656, g73659, g73664, g73666, g73670, g73672, g73674, g73677, g73678, g7368, g73681, g7369, g73693, g73695, g73699, g7370, g73703, g73717, g73728, g73732, g73734, g73736, g7374,
g73740, g7375, g7376, g73765, g73769, g73770, g73773, g73778, g7378, g7379, g73794, g73797, g7380, g73800, g73804, g73806, g73807, g73822, g73843, g73846, g7385, g73853, g73855, g7386, g73861,
g73863, g73866, g73873, g73875, g73880, g73887, g73894, g73895, g73909, g73918, g73919, g7392, g73924, g73932, g73934, g73942, g73948, g73952, g73959, g73961, g73964, g7397, g73970, g73976, g73977,
g73981, g73988, g73993, g74006, g7402, g74024, g74035, g74036, g74038, g74040, g74044, g74048, g74053, g74059, g7406, g74062, g74070, g74084, g74092, g741, g74103, g74111, g7413, g74135, g74137,
g74144, g74148, g74149, g74167, g7417, g74170, g74175, g7418, g74182, g74183, g74188, g74190, g742, g74201, g74215, g7422, g74226, g74229, g74230, g74231, g74232, g74239, g74243, g74244, g74245,
g74246, g74247, g74254, g74257, g74259, g7426, g74271, g74274, g74282, g74287, g7429, g74294, g74296, g74297, g74299, g74305, g7432, g74329, g74334, g74339, g74347, g74348, g7435, g74355, g74358,
g74359, g7436, g74362, g74373, g74383, g74384, g7439, g74404, g74410, g74413, g74420, g74424, g74435, g74436, g74439, g7444, g7445, g74450, g74453, g74458, g7446, g74462, g74463, g74464, g74466,
g74478, g74479, g7448, g74482, g74484, g74495, g74498, g7450, g74500, g74504, g7451, g74512, g74516, g74523, g74524, g7453, g74535, g74538, g74544, g74547, g7456, g74570, g74573, g74574, g74578,
g74581, g74585, g74586, g74590, g74593, g74599, g746, g74608, g74610, g74619, g7462, g74623, g74624, g74632, g7464, g74648, g74650, g74651, g74652, g74659, g7466, g74668, g74669, g7467, g74675,
g74680, g74682, g74684, g74689, g7469, g74697, g74702, g7471, g74713, g74727, g7473, g7474, g74741, g74752, g74756, g74757, g74763, g74764, g74768, g74776, g74781, g74782, g74783, g74784, g74785,
g74786, g74793, g74797, g74798, g74799, g74800, g74806, g74812, g74820, g74824, g7483, g74841, g74848, g74850, g74860, g74871, g74876, g74884, g74886, g7489, g74895, g749, g74915, g74916, g74919,
g74932, g74937, g7494, g74941, g74945, g74946, g74954, g74955, g74957, g74958, g74966, g74968, g74971, g74975, g74977, g74978, g74984, g74986, g74999, g75, g7500, g75008, g75011, g75014, g75016,
g7502, g75026, g75029, g75036, g7504, g75044, g7505, g75056, g75059, g7506, g75068, g7507, g75070, g75086, g75088, g75094, g75098, g75099, g75100, g75104, g75114, g75124, g75125, g75132, g7514,
g75142, g75144, g75145, g75147, g75149, g75157, g75158, g75173, g75181, g75184, g75187, g75191, g75192, g75198, g752, g7520, g75210, g75213, g75214, g7522, g75224, g75225, g7523, g75237, g75247,
g75251, g75252, g75260, g75263, g75265, g75268, g7527, g75278, g75289, g75293, g753, g7532, g75323, g75324, g75327, g75328, g75335, g75338, g75339, g75346, g7535, g75361, g75362, g7538, g75381,
g75383, g75389, g7539, g75392, g75393, g75407, g75411, g75412, g75415, g75424, g75428, g7543, g75434, g75448, g7545, g75450, g75465, g75467, g75468, g75475, g75483, g75488, g75489, g75490, g75493,
g75496, g75497, g75498, g75499, g755, g7550, g75502, g75504, g7551, g75515, g75516, g7552, g75529, g7553, g7554, g75540, g75545, g75547, g75549, g75559, g75563, g75566, g7561, g75614, g75624,
g75626, g75632, g75635, g75636, g75646, g75652, g75660, g75667, g7567, g75685, g75695, g75699, g75702, g75705, g7571, g75710, g75714, g75716, g75720, g75725, g7573, g7574, g75747, g75749, g7575,
g75758, g7576, g75764, g7577, g75778, g7578, g75782, g75785, g75786, g7579, g758, g75800, g75805, g75809, g75817, g7582, g75822, g75838, g75842, g75844, g7585, g75858, g75861, g75868, g75872,
g75876, g75921, g75924, g75927, g75934, g75937, g75955, g7596, g75971, g75972, g7598, g75990, g76000, g76001, g7601, g76011, g76016, g7602, g76050, g76052, g76055, g76059, g7606, g76060, g76065,
g76066, g76067, g7607, g76072, g76075, g76083, g76084, g76098, g76099, g761, g76114, g76118, g76122, g76123, g76126, g76127, g7614, g76145, g76148, g7615, g76153, g76158, g76163, g76164, g7617,
g76171, g76172, g7618, g76183, g76184, g76186, g76188, g7619, g762, g76205, g76216, g76233, g76236, g76238, g76243, g76244, g76258, g76270, g7628, g76282, g7629, g76306, g7631, g76319, g7632,
g76321, g76339, g7634, g76341, g76346, g76350, g76351, g76359, g76360, g76361, g76375, g7638, g76385, g76388, g7639, g76390, g76399, g7640, g76405, g76409, g76413, g76431, g7644, g76442, g76449,
g7645, g76451, g7647, g76488, g7649, g76496, g76497, g7650, g7652, g76524, g76528, g7653, g76533, g76536, g76538, g7654, g76544, g76549, g76560, g76568, g76572, g76578, g7658, g76589, g7659,
g76599, g7660, g76614, g76616, g76617, g76618, g76619, g76625, g7663, g76637, g76638, g7665, g76650, g76653, g76659, g7666, g76660, g76678, g7668, g76701, g76705, g76708, g7672, g7673, g76732,
g76734, g76737, g76741, g76746, g7675, g7676, g76764, g76778, g7679, g76791, g76792, g76799, g76816, g76820, g76832, g76837, g76841, g7687, g76875, g76879, g7688, g76886, g7689, g7690, g76900,
g7691, g76915, g7692, g76925, g7693, g76945, g76946, g76954, g76960, g76975, g76978, g7698, g7699, g76992, g77, g77000, g77002, g77010, g77015, g77017, g77033, g77042, g77044, g77048, g77051,
g77052, g7706, g77061, g77072, g77088, g771, g77102, g77109, g7712, g77133, g77138, g7714, g77155, g77158, g7716, g77171, g77181, g77184, g772, g7720, g77202, g77205, g7721, g77227, g77247,
g77250, g7726, g77276, g7728, g773, g77305, g77306, g7731, g7733, g77337, g77342, g77343, g7735, g77363, g77364, g77366, g77370, g77371, g7738, g77386, g7739, g77390, g77392, g774, g77400,
g7741, g77417, g77418, g7742, g77429, g77442, g77444, g77447, g77466, g77475, g77478, g77480, g77483, g77496, g77498, g775, g77521, g77524, g7753, g77533, g77534, g77535, g77544, g77551, g77555,
g7756, g77563, g77568, g77579, g77581, g77582, g77589, g7759, g77598, g776, g7760, g77603, g77607, g7761, g77613, g77620, g77625, g7763, g7764, g77645, g77646, g77655, g77664, g77677, g77681,
g77689, g77695, g7770, g77707, g7771, g77713, g77716, g77732, g77737, g77738, g7774, g77741, g77743, g77745, g77746, g77748, g77761, g7777, g77780, g77781, g77782, g77785, g77790, g77791, g77792,
g77793, g77807, g7781, g77812, g77816, g7782, g77842, g77863, g77868, g77872, g77873, g77874, g77882, g77886, g77889, g7789, g77890, g77894, g77895, g779, g77903, g7791, g77921, g77925, g77926,
g77929, g77930, g77935, g7795, g77957, g77961, g7797, g77970, g77977, g77978, g7798, g77986, g7799, g78, g78024, g78029, g7803, g7804, g78043, g78045, g7805, g7807, g78070, g78071, g7808,
g78082, g781, g7810, g78112, g7812, g7813, g7814, g78147, g7815, g78156, g78159, g7816, g7817, g78171, g78182, g7819, g78193, g78197, g78209, g7822, g78220, g78255, g7826, g78266, g78271,
g78275, g78289, g78294, g78299, g783, g7830, g7831, g78314, g78322, g78328, g7833, g78332, g78334, g78336, g78348, g7835, g78368, g78378, g78379, g7838, g78383, g7839, g78392, g784, g78400,
g78419, g7842, g78420, g78436, g78441, g7848, g78485, g78487, g78488, g7849, g78490, g7850, g78501, g78504, g7851, g78511, g78515, g78522, g7853, g78543, g7855, g78563, g78570, g7858, g78584,
g78593, g7860, g78606, g7861, g78619, g7862, g78636, g78639, g7864, g78649, g78656, g7867, g78671, g7868, g78681, g78688, g78689, g78697, g7870, g78703, g78704, g7871, g78714, g7872, g78721,
g78722, g78723, g7873, g78744, g7875, g78755, g78762, g78764, g78768, g7877, g78779, g78780, g78781, g7880, g78800, g78802, g7881, g7883, g78851, g78865, g78887, g78894, g78908, g7892, g78922,
g78923, g78927, g7893, g78942, g78952, g7896, g7897, g7898, g78988, g7899, g79, g790, g79002, g79004, g7901, g79015, g79016, g7903, g79044, g79047, g7905, g7906, g7909, g79111, g79115,
g79122, g79137, g79142, g7915, g79150, g7916, g79176, g79177, g7918, g792, g7920, g79201, g7921, g79213, g79214, g7923, g79243, g79249, g79256, g7926, g79273, g7928, g793, g7930, g79305,
g79306, g79309, g7932, g7933, g79335, g79336, g7934, g79342, g7935, g79365, g7937, g79371, g79388, g794, g79405, g7941, g79418, g7943, g79432, g79437, g7944, g79453, g79463, g79466, g79468,
g79469, g79470, g79490, g79492, g795, g79501, g7952, g79533, g79543, g79551, g7956, g79574, g79596, g79622, g79632, g79640, g79645, g79657, g79695, g79704, g79741, g79742, g7975, g7976, g7977,
g798, g7980, g79809, g79810, g79817, g7983, g7985, g79857, g79884, g79898, g799, g79903, g79906, g7991, g79915, g7992, g79920, g7993, g7994, g79971, g79975, g8, g800, g80006, g80022
